IMP biosynthesis via salvage pathway in Amycolatopsis albispora

Class: Purine metabolism. Proteins placed by automatic annotation (unreviewed entries).

Sub-pathway: IMP from hypoxanthine
Step 1 of 1: hypoxanthine phosphoribosyltransferase (EC 2.4.2.8). Genes: A4R43_26845 (A0A344LC86)
  GMP + diphosphate = guanine + 5-phospho-alpha-D-ribose 1-diphosphate [RHEA:25424]
  IMP + diphosphate = hypoxanthine + 5-phospho-alpha-D-ribose 1-diphosphate [RHEA:17973]
